Phospholipid metabolism in Clostridium saccharobutylicum DSM 13864

Class: Lipid metabolism. Proteins placed by automatic annotation (unreviewed entries).

Member: acyl phosphate:glycerol-3-phosphate acyltransferase (EC 2.3.1.275). Genes: plsY (CLSA_c21310, U5MTW9)
  an acyl phosphate + sn-glycerol 3-phosphate = a 1-acyl-sn-glycero-3-phosphate + phosphate [RHEA:34075]
Member: phosphate acyltransferase (EC 2.3.1.274). Genes: plsX (CLSA_c13890, U5MSL1)
  a fatty acyl-[ACP] + phosphate = an acyl phosphate + holo-[ACP] [RHEA:42292]
